A KEGG organism pathway
Organism: Methylophilus medardicus (Prokaryotes > Bacteria > Betaproteobacteria > Methylophilus)
The steps and any description are KEGG's general ones. This genome's genes are matched to them by orthology.
Only part of this genome's gene assignments is listed here.

Reactions
* 1-Deoxy-D-xylulose 5-phosphate + Iminoglycine + Thiocarboxy-[sulfur-carrier protein] => 2-[(2R,5Z)-2-Carboxy-4-methylthiazol-5(2H)-ylidene]ethyl phosphate. 1-Deoxy-D-xylulose 5-phosphate + Iminoglycine + Thiocarboxy-[sulfur-carrier protein] <=> 2-[(2R,5Z)-2-Carboxy-4-methylthiazol-5(2H)-ylidene]ethyl phosphate + Sulfur-carrier protein + 2 H2O (R10247, EC 2.8.1.10). Catalysed by thiazole synthase: FIU01_11550.
* Aminoimidazole ribotide => 4-Amino-2-methyl-5-(phosphooxymethyl)pyrimidine. Aminoimidazole ribotide + S-Adenosyl-L-methionine <=> 4-Amino-2-methyl-5-(phosphooxymethyl)pyrimidine + 5'-Deoxyadenosine + L-Methionine + Formate + CO (R03472, EC 4.1.99.17). Catalysed by phosphomethylpyrimidine synthase: thiC (FIU01_00375).
* Thiamin monophosphate => Thiamin diphosphate. ATP + Thiamin monophosphate <=> ADP + Thiamin diphosphate (R00617, EC 2.7.4.16). Catalysed by thiamine-monophosphate kinase: thiL (FIU01_03740).
* Thiamin monophosphate => Thiamine. Thiamin monophosphate + H2O <=> Thiamine + Orthophosphate (R02135, EC 3.1.3.100). Catalysed by ribosome biogenesis GTPase / thiamine phosphate phosphatase: rsgA (FIU01_05300).
* Thiamin diphosphate => Thiamin monophosphate. Thiamin diphosphate + H2O <=> Thiamin monophosphate + Orthophosphate (R00615, EC 3.6.1.-). Catalysed by ribosome biogenesis GTPase / thiamine phosphate phosphatase: rsgA.
* D-Glyceraldehyde 3-phosphate + Pyruvate => 1-Deoxy-D-xylulose 5-phosphate. Pyruvate + D-Glyceraldehyde 3-phosphate <=> 1-Deoxy-D-xylulose 5-phosphate + CO2 (R05636, EC 2.2.1.7). Catalysed by 1-deoxy-D-xylulose-5-phosphate synthase: FIU01_02215.

Name of this pathway: Thiamine metabolism - Methylophilus medardicus
KEGG pathway mmec00730
Class: Metabolism > Metabolism of cofactors and vitamins
